Tricarboxylic acid cycle in Drechmeria coniospora

Class: Carbohydrate metabolism. Proteins placed by automatic annotation (unreviewed entries).

Sub-pathway: succinate from succinyl-CoA (ligase route)
Step 1 of 1: succinate--CoA ligase (ADP-forming) (EC 6.2.1.5). Genes: DCS_07841 (A0A151GFM9), DCS_04128 (A0A151GJA8)
  succinate + ATP + CoA = succinyl-CoA + ADP + phosphate [RHEA:17661]

Sub-pathway: fumarate from succinate (eukaryal route)
Step 1 of 1: succinate dehydrogenase (EC 1.3.5.1). Genes: DCS_03932 (A0A151GIL0), DCS_05205 (A0A151GMH3)
  a quinone + succinate = fumarate + a quinol [RHEA:40523]

Not placed at a step:
Other members. Genes: DCS_04372 (A0A151GJQ6)
